RNA biosynthesis > organelle machinery > RNA polymerase activities > plastid-encoded RNA polymerase (PEP) complex > essential co-factor components > component PAP2/TAC2
Sorghum bicolor, MapMan bin assignment (PLAZA 5.0)

Identifier: 15.6.1.2.2.2
Parent bin: RNA biosynthesis > organelle machinery > RNA polymerase activities > plastid-encoded RNA polymerase (PEP) complex > essential co-factor components

Genes assigned to this bin (1):
- LOC8057352 (pentatricopeptide repeat-containing protein At1g74850, chloroplastic)
